Nitrate reduction (assimilation) in Micromonospora violae

Class: Nitrogen metabolism. Proteins placed by automatic annotation (unreviewed entries).

Member: assimilatory sulfite reductase (ferredoxin) (EC 1.8.7.1). Genes: EV382_4370 (A0A4V2FPI9)
  hydrogen sulfide + 6 oxidized [2Fe-2S]-[ferredoxin] + 3 H2O = sulfite + 6 reduced [2Fe-2S]-[ferredoxin] + 7 H(+) [RHEA:23132]
